A KEGG organism pathway
Organism: Citrus x clementina (clementine) (Eukaryotes > Plants > Eudicots > Rue family)
Projected from a reference pathway through KEGG orthologs, so not all of it need apply to this organism.

## Reactions
Cinnamoyl-CoA => p-Coumaroyl-CoA. Cinnamoyl-CoA + [Reduced NADPH---hemoprotein reductase] + Oxygen <=> p-Coumaroyl-CoA + [Oxidized NADPH---hemoprotein reductase] + H2O (R08815, EC 1.14.14.91). Catalysed by trans-cinnamate 4-monooxygenase: CICLE_v10000921mg, CICLE_v10008125mg.
p-Coumaroyl-CoA => 4-Coumaroylshikimate. p-Coumaroyl-CoA + Shikimate <=> CoA + 4-Coumaroylshikimate (R02416, EC 2.3.1.133). Catalysed by shikimate O-hydroxycinnamoyltransferase: CICLE_v10028515mg, CICLE_v10023627mg, CICLE_v10024067mg, CICLE_v10010833mg, CICLE_v10008265mg, CICLE_v10002415mg, CICLE_v10006986mg, CICLE_v10028504mg, CICLE_v10010861mg, CICLE_v10011733mg, CICLE_v10013397mg, CICLE_v10033777mg, CICLE_v10011699mg, CICLE_v10011714mg.
4-Coumaroylshikimate => 5-O-Caffeoylshikimic acid. 4-Coumaroylshikimate + [Reduced NADPH---hemoprotein reductase] + Oxygen <=> 5-O-Caffeoylshikimic acid + [Oxidized NADPH---hemoprotein reductase] + H2O (R06582, EC 1.14.14.96). Catalysed by 5-O-(4-coumaroyl)-D-quinate 3'-monooxygenase: CICLE_v10000848mg, CICLE_v10003647mg, CICLE_v10019813mg, CICLE_v10011520mg.
5-O-Caffeoylshikimic acid => Caffeoyl-CoA. 5-O-Caffeoylshikimic acid + CoA <=> Caffeoyl-CoA + Shikimate (R07433, EC 2.3.1.133). Catalysed by shikimate O-hydroxycinnamoyltransferase: CICLE_v10028515mg, CICLE_v10023627mg, CICLE_v10024067mg, CICLE_v10010833mg, CICLE_v10008265mg, CICLE_v10002415mg, CICLE_v10006986mg, CICLE_v10028504mg, CICLE_v10010861mg, CICLE_v10011733mg, CICLE_v10013397mg, CICLE_v10033777mg, CICLE_v10011699mg, CICLE_v10011714mg.
Caffeoyl-CoA => Feruloyl-CoA. S-Adenosyl-L-methionine + Caffeoyl-CoA <=> S-Adenosyl-L-homocysteine + Feruloyl-CoA (R01942, EC 2.1.1.104). Catalysed by caffeoyl-CoA O-methyltransferase: CICLE_v10012561mg, CICLE_v10009342mg, CICLE_v10026344mg, CICLE_v10010286mg, CICLE_v10026347mg, CICLE_v10029158mg, CICLE_v10003764mg, CICLE_v10026731mg, CICLE_v10009335mg.
p-Coumaroyl-CoA => p-Coumaroyl quinic acid. p-Coumaroyl-CoA + Quinate <=> CoA + p-Coumaroyl quinic acid (R07432, EC 2.3.1.133). Catalysed by shikimate O-hydroxycinnamoyltransferase: CICLE_v10028515mg, CICLE_v10023627mg, CICLE_v10024067mg, CICLE_v10010833mg, CICLE_v10008265mg, CICLE_v10002415mg, CICLE_v10006986mg, CICLE_v10028504mg, CICLE_v10010861mg, CICLE_v10011733mg, CICLE_v10013397mg, CICLE_v10033777mg, CICLE_v10011699mg, CICLE_v10011714mg.
p-Coumaroyl quinic acid => Chlorogenate. p-Coumaroyl quinic acid + [Reduced NADPH---hemoprotein reductase] + Oxygen <=> Chlorogenate + [Oxidized NADPH---hemoprotein reductase] + H2O (R04342, EC 1.14.14.96). Catalysed by 5-O-(4-coumaroyl)-D-quinate 3'-monooxygenase: CICLE_v10000848mg, CICLE_v10003647mg, CICLE_v10019813mg, CICLE_v10011520mg.
Chlorogenate => Caffeoyl-CoA. Caffeoyl-CoA + Quinate <=> CoA + Chlorogenate (R01945, EC 2.3.1.133). Catalysed by shikimate O-hydroxycinnamoyltransferase: CICLE_v10028515mg, CICLE_v10023627mg, CICLE_v10024067mg, CICLE_v10010833mg, CICLE_v10008265mg, CICLE_v10002415mg, CICLE_v10006986mg, CICLE_v10028504mg, CICLE_v10010861mg, CICLE_v10011733mg, CICLE_v10013397mg, CICLE_v10033777mg, CICLE_v10011699mg, CICLE_v10011714mg.

This pathway is Stilbenoid, diarylheptanoid and gingerol biosynthesis - Citrus x clementina (clementine).
KEGG pathway cic00945
Class: Metabolism > Biosynthesis of other secondary metabolites

Stilbenoids are a group of phenolic compounds, biosynthetically interrelated through their common origin from a C6-C2-C6 intermediate, such as resveratol found in grapes. Stilbenoids can also exist as glycosides (e.g., piceid). Combretastatins are potentially useful stilbenoid natural products with known antitumor activity. Diarylheptanoid is a compound group having phenyl rings at 1,7 positions of n-heptane (C6-C7-C6), such as curcumin found in the ginger family. [6]-Gingerol is a major active component of ginger and has diverse pharmacologic effects.
